Postia placenta MAD-698-R-SB12 v1.0 (PosplRSB12_1)
==================================================

Carbohydrate-active enzymes of this genome, by CAZy family (JGI protein ids).
Taxonomy ID: 670580
Lineage: cellular organisms; Eukaryota; Opisthokonta; Fungi; Dikarya; Basidiomycota; Agaricomycotina; Agaricomycetes; Agaricomycetes incertae sedis; Polyporales; Adustoporiaceae; Rhodonia; Rhodonia placenta
PMID: 28831381
Glycoside Hydrolases (GH) in 150 proteins; GlycosylTransferases (GT) in 76 proteins; Polysaccharide Lyases (PL) in 8 proteins; Carbohydrate Esterases (CE) in 10 proteins; Auxiliary Activitys (AA) in 43 proteins; Carbohydrate-Binding Modules (CBM) in 31 proteins

GH1 (2): 1140284; 1186390
GH2 (4): 1043339; 1038932; 1074929; 1157486
GH3 (6): 1174812; 1044175; 1148143; 1160374; 1069652; 1049673
GH5 (17): 1164613; 1046202; 1068184; 1185941; 1065042; 1042537; 1169431; 1178758; 1181612; 1030481; 1072172; 1177854; 1155721; 1065423; 1066498; 1068430; 1176908
GH10 (3): 1064814; 1043996; 1132099
GH12 (2): 1071715; 1050186
GH13 (4): 1160363; 1151553; 1062176; 1158324
GH13+GH133 (1): 1045400
GH13+GT5 (1): 1178916
GH15 (1): 1067876
GH15+CBM20 (1): 1171912
GH16 (23): 1181119; 1051618; 1142572; 1061761; 1148972; 1072615; 1141951; 1067699; 1067907; 1045465; 1069800; 1128161; 1133035; 1130854; 1048792; 1181115; 1064339; 1096425; 1149123; 1045027; 1176316; 1128162; 1142471
GH17 (2): 1076176; 1132471
GH18 (7): 1131085; 1184329; 1038407; 1140489; 1147198; 1039239; 1168110
GH18+CBM5 (3): 1050002; 1181214; 1043364
GH18+CBM5+CBM5 (1): 1072561
GH20 (3): 1155417; 1067935; 1175493
GH23 (1): 1045549
GH27 (3): 1038147; 1133744; 1075998
GH28 (8): 1045563; 1060826; 1137521; 1060825; 1145730; 1049546; 1045999; 1047239
GH30 (3): 1057601; 1175275; 1066322
GH31 (4): 1043291; 1167100; 1050820; 1170282
GH35 (1): 1067879
GH37 (3): 1174275; 1155635; 1050249
GH38 (1): 1186298
GH43+CBM35 (1): 1182607
GH45 (1): 1130776
GH47 (5): 1164019; 1138061; 1047892; 1137624; 1182148
GH51 (1): 1065660
GH53 (1): 1172689
GH55 (3): 1131418; 1067839; 1073357
GH63 (1): 1044393
GH71 (2): 1133559; 1066962
GH72+CBM43 (2): 1043022; 1160786
GH78 (3): 1050525; 1159423; 1186437
GH79 (2): 1155254; 1183183
GH85 (1): 1148422
GH88 (1): 1133634
GH89 (1): 1030090
GH92 (3): 1043572; 1183194; 1185936
GH95 (1): 1046599
GH115 (1): 1076117
GH125 (1): 1067069
GH128 (5): 1143060; 1102512; 1056953; 1111832; 1183855
GH152 (2): 1185852; 1049607
GH154 (1): 1031438
GH195 (1): 1064322
GHnc (2): 1169696; 1166179
GT1 (4): 1132950; 1167480; 1032808; 1064305
GT2 (13): 1175499; 1069073; 1155004; 1174570; 1039435; 1154074; 1050905; 1066542; 1127006; 1131129; 1142501; 1131572; 1048896
GT3 (3): 1037471; 1032764; 1169477
GT4 (4): 1038799; 1157340; 1050777; 1139897
GT8 (8): 1181820; 1047043; 1133812; 1126941; 1073155; 1128851; 1144004; 1148557
GT15 (4): 1142117; 1180797; 1046122; 1044490
GT20 (3): 1173158; 1182414; 1175080
GT21 (1): 1037935
GT22 (5): 1030155; 1179158; 1135429; 1049886; 1125139
GT24 (1): 1066509
GT31 (1): 1051672
GT32 (1): 1077711
GT33 (1): 1064439
GT35 (1): 1159530
GT39 (3): 1168218; 1167646; 1183203
GT41 (1): 1127887
GT48 (2): 1185258; 1065040
GT49 (1): 1047077
GT50 (1): 1133650
GT57 (2): 1150021; 1066978
GT58 (1): 1178657
GT59 (1): 1064316
GT66 (1): 1065558
GT69 (3): 1045498; 1168722; 1185187
GT76 (1): 1064805
GT90 (1): 1173729
GTnc (7): 1150839; 1142202; 1147949; 1043129; 1181117; 1141141; 1142647
PL14 (5): 1043856; 1066287; 1166429; 1050772; 1145085
PL35 (1): 1051432
PL38 (1): 1042870
PLnc (1): 1043525
CE4 (2): 1123322; 1127333
CE8 (2): 1056430; 1141771
CE9 (1): 1170253
CE15 (1): 1065808
CE16 (2): 1179218; 1067618
CEnc (2): 1167550; 1133615
AA1 (4): 1139603; 1183136; 1054654; 1049578
AA2 (2): 1149890; 1043507
AA3 (29): 1048102; 1141705; 1042369; 1171827; 1040696; 1050094; 1049335; 1169270; 1047244; 1048097; 1075923; 1146377; 1141676; 1147318; 1140630; 1049317; 1056037; 1173864; 1154730; 1061434; 1121407; 1065632; 1046050; 1067268; 1185579; 1060369; 1094491; 1045608; 1048889
AA5 (3): 1046361; 1143599; 1054201
AA6 (1): 1039514
AA9 (2): 1165707; 1046207
AA14 (2): 1075744; 1049008
CBM12 (1): 1066889
CBM13 (12): 1129864; 1110380; 1129545; 1128252; 1129319; 1128361; 1052181; 1177090; 1141659; 1129674; 1127790; 1157702
CBM18+GH16 (1): 1146835
CBM21 (2): 1175516; 1064971
CBM48 (1): 1093015
CBM48+GH13 (1): 1058553
CBM50 (2): 1164443; 1068811
CBM50+CBM50 (1): 1040044
CBMnc (2): 1052177; 1061967